Selenocysteinyl-tRNA(Sec) biosynthesis in Johnevansia muelleri (SeqCode)

Class: Aminoacyl-tRNA biosynthesis. Proteins placed by automatic annotation (unreviewed entries).

Sub-pathway: L-seryl-tRNA(Sec) from L-serine and tRNA(Sec)
Step 1 of 1: serine--tRNA ligase (EC 6.1.1.11). Genes: serS (CEM_063, A0A078KHB4)
  tRNA(Ser) + L-serine + ATP = L-seryl-tRNA(Ser) + AMP + diphosphate + H(+) [RHEA:12292]
  tRNA(Sec) + L-serine + ATP = L-seryl-tRNA(Sec) + AMP + diphosphate + H(+) [RHEA:42580]
